Chromatin organisation > DNA methylation > RNA-independent DNA methylation > ASI1-AIPP1-EDM2 chromatin silencing regulator complex > component AIPP1/EDM3
Magnolia biondii, MapMan bin assignment (PLAZA 5.0)

Identifier: 12.5.2.5.2
Parent bin: Chromatin organisation > DNA methylation > RNA-independent DNA methylation > ASI1-AIPP1-EDM2 chromatin silencing regulator complex

Genes assigned to this bin (2):
- MBI16_g18328_MAGBIO
- MBI16_g18329_MAGBIO
